Wybutosine-tRNA(Phe) biosynthesis in Certhia brachydactyla

Class: tRNA modification. Proteins placed by automatic annotation (unreviewed entries).

Member: tRNA(Phe) 7-[(3-amino-3-carboxypropyl)-4-demethylwyosine(37)-N(4)]-methyltransferase (EC 2.1.1.282). Genes: Tyw3 (CERBRA_R01053, A0A7L1VXH0)
  4-demethyl-7-[(3S)-3-amino-3-carboxypropyl]wyosine(37) in tRNA(Phe) + S-adenosyl-L-methionine = 7-[(3S)-3-amino-3-carboxypropyl]wyosine(37) in tRNA(Phe) + S-adenosyl-L-homocysteine + H(+) [RHEA:36635]
Member: tRNA(Phe) {7-[3-amino-3-(methoxycarbonyl)propyl]wyosine(37)-N}-methoxycarbonyltransferase (EC 2.3.1.231); tRNA(Phe) [7-(3-amino-3-carboxypropyl)wyosine(37)-O]-methyltransferase (EC 2.1.1.290). Genes: Lcmt2 (CERBRA_R04500, A0A7L1WS11)
  7-[(3S)-(3-amino-3-methoxycarbonyl)propyl]wyosine(37) in tRNA(Phe) + S-adenosyl-L-methionine + CO2 = wybutosine(37) in tRNA(Phe) + S-adenosyl-L-homocysteine + 2 H(+) [RHEA:37119]
  7-[(3S)-3-amino-3-carboxypropyl]wyosine(37) in tRNA(Phe) + S-adenosyl-L-methionine = 7-[(3S)-(3-amino-3-methoxycarbonyl)propyl]wyosine(37) in tRNA(Phe) + S-adenosyl-L-homocysteine [RHEA:36903]
Other members. Genes: Tyw1 (CERBRA_R04014, A0A7L1WVJ3)
